Menaquinone biosynthesis in Lacibacter cauensis

Class: Quinol/quinone metabolism. Proteins placed by automatic annotation (unreviewed entries).

Sub-pathway: menaquinol from 1,4-dihydroxy-2-naphthoate
Step 2 of 2: demethylmenaquinone methyltransferase (EC 2.1.1.163). Genes: menG (IQ13_1799, A0A562SS88)
  a 2-demethylmenaquinol + S-adenosyl-L-methionine = a menaquinol + S-adenosyl-L-homocysteine + H(+) [RHEA:42640]

Not placed at a step:
Member: futalosine hydrolase (EC 3.2.2.26). Genes: mqnB (IQ13_3870, A0A562SDW1)
  futalosine + H2O = dehypoxanthine futalosine + hypoxanthine [RHEA:25904]
Member: aminodeoxyfutalosine synthase (EC 2.5.1.120). Genes: mqnE (IQ13_3166, A0A562SGT2)
  3-[(1-carboxyvinyl)-oxy]benzoate + S-adenosyl-L-methionine + H2O = 6-amino-6-deoxyfutalosine + hydrogencarbonate + L-methionine + H(+) [RHEA:33075]
Member: 5,8-dihydroxy-2-naphthoate synthase (EC 4.1.99.29). Genes: mqnD (IQ13_3871, A0A562SFW9)
  cyclic dehypoxanthinylfutalosinate = 1,4-dihydroxy-6-naphthoate + dihydroxyacetone [RHEA:33087]
Member: chorismate dehydratase (EC 4.2.1.151). Genes: mqnA (IQ13_3013, A0A562SGL9)
  chorismate = 3-[(1-carboxyvinyl)-oxy]benzoate + H2O [RHEA:40051]
